# Protein processing in endoplasmic reticulum - Halalkalicoccus jeotgali
KEGG pathway hje04141
Organism: Halalkalicoccus jeotgali (Prokaryotes > Archaea > Methanobacteriota > Halalkalicoccus)
Projected from a reference pathway through KEGG orthologs, so not all of it need apply to this organism.
Class: Genetic Information Processing > Folding, sorting and degradation

[Genes]
HacjB3_12640: preprotein translocase Sec61 gamma subunit [K07342]
HacjB3_04495: AAA family ATPase, CDC48 subfamily protein [K13525]
HacjB3_07375: AAA family ATPase, CDC48 subfamily protein [K13525]
HacjB3_01770: small heat shock protein [K13993]
HacjB3_06070: heat shock protein Hsp20 [K13993]
HacjB3_08020: hsp20-type molecular chaperone [K13993]
HacjB3_14185: putative Hsp20 [K13993]
HacjB3_14560: heat shock protein Hsp20 [K13993]
HacjB3_12075: translation initiation factor IF-2 subunit alpha [K03237]
